One subsystem of EMBL GEMs Massiliomicrobiota timonensis SN16, a genome-scale metabolic model of Massiliomicrobiota timonensis SN16: 5 reactions and 2 genes.
The model file names no subsystems; reactions are grouped by the subsystem or pathway that their identifiers have in BiGG, VMH, KEGG or MetaCyc, so a group may be only a fragment of its pathway.

1. Acetyl CoA C acyltransferase  decanoyl CoA, EC 2.3.1.16
   Acetyl-CoA + Decanoyl CoA ⇌ 3-Oxododecanoyl-CoA + CoA  (cytosol)

2. Acetyl CoA C acyltransferase  dodecanoyl CoA
   Acetyl-CoA + Dodecanoyl CoA n C120CoA ⇌ 3-Oxotetradecanoyl-CoA + CoA  (cytosol)

3. Acyl CoA dehydrogenase  2 methylbutnoyl CoA, EC 1.3.99.2
   O2 + 2 2-Methylbutanoyl-CoA → 2 H2O + 2 Trans-2-Methylbut-2-enoyl-CoA  (cytosol)
   Genes: WP_072471383.1

4. Acyl CoA dehydrogenase  decanoyl CoA, EC 1.1.1, 1.3.99.3
   NAD+ + Decanoyl CoA ⇌ Trans-Dec-2-enoyl-CoA + H+ + NADH  (cytosol)
   Genes: WP_072471383.1 or WP_072471911.1

5. Acyl CoA dehydrogenase  dodecanoyl CoA
   NAD+ + Dodecanoyl CoA n C120CoA ⇌ H+ + NADH + Trans Dodec 2 enoyl CoA  (cytosol)
   Genes: WP_072471383.1 or WP_072471911.1

Genes: WP_072471383.1, WP_072471911.1

Subsystem: Lipids